One subsystem of EMBL GEMs Halanaerobium hydrogeniformans, a genome-scale metabolic model of Halanaerobium hydrogeniformans: 92 reactions and 66 genes.
The model file names no subsystems; reactions are grouped by the subsystem or pathway that their identifiers have in BiGG, VMH, KEGG or MetaCyc, so a group may be only a fragment of its pathway.

- Chorismate + L-Glutamine => 4-amino-4-deoxychorismate + L-Glutamate in the cytosol. 4-amino-4-deoxychorismate synthase (EC 2.6.1.85), encoded by WP_013404726.1 and WP_013404727.1.
- 4-amino-4-deoxychorismate => 4-Aminobenzoate + H+ + Pyruvate in the cytosol. 4-aminobenzoate synthase (EC 4.1.3.38), encoded by WP_013404725.1 or WP_013405964.1.
- 4-Aminobenzoate + 6-hydroxymethyl-dihydropterin pyrophosphate => Dihydropteroate + Diphosphate in the cytosol. Dihydropteroate synthase (EC 2.5.1.15), encoded by WP_013405491.1.
- ATP + Dihydropteroate + L-Glutamate => ADP + 7,8-Dihydrofolate + H+ + Phosphate in the cytosol. Dihydrofolate synthase (EC 6.3.2.17), encoded by WP_013405628.1.
- 7,8-Dihydrofolate + H+ + Nicotinamide adenine dinucleotide phosphate - reduced <=> Nicotinamide adenine dinucleotide phosphate + 5,6,7,8-Tetrahydrofolate in the cytosol. Dihydrofolate reductase (EC 1.5.1.3), encoded by WP_013405747.1.
- Glyceraldehyde 3-phosphate + H+ + Pyruvate => CO2 + 1-deoxy-D-xylulose 5-phosphate in the cytosol. 1-deoxy-D-xylulose 5-phosphate synthase (EC 2.2.1.7), encoded by WP_013405897.1.
- 1-deoxy-D-xylulose 5-phosphate + H+ + Nicotinamide adenine dinucleotide phosphate - reduced => 2-C-methyl-D-erythritol 4-phosphate + Nicotinamide adenine dinucleotide phosphate in the cytosol. 1-deoxy-D-xylulose reductoisomerase (EC 1.1.1.267), no gene assigned.
- 2-C-methyl-D-erythritol 4-phosphate + CTP + H+ => 4-(cytidine 5'-diphospho)-2-C-methyl-D-erythritol + Diphosphate in the cytosol. 2-C-methyl-D-erythritol 4-phosphate cytidylyltransferase (EC 2.7.7.60), encoded by WP_013406432.1.
- 4-(cytidine 5'-diphospho)-2-C-methyl-D-erythritol + ATP => 2-phospho-4-(cytidine 5'-diphospho)-2-C-methyl-D-erythritol + ADP + H+ in the cytosol. 4-(cytidine 5'-diphospho)-2-C-methyl-D-erythritol kinase (EC 2.7.1.148), encoded by WP_013406488.1.
- 2-phospho-4-(cytidine 5'-diphospho)-2-C-methyl-D-erythritol => 2-C-methyl-D-erythritol 2,4-cyclodiphosphate + CMP in the cytosol. 2-C-methyl-D-erythritol 2,4-cyclodiphosphate synthase (EC 4.6.1.12), encoded by WP_013406431.1.
- 2-C-methyl-D-erythritol 2,4-cyclodiphosphate + Nicotinamide adenine dinucleotide - reduced => 1-hydroxy-2-methyl-2-(E)-butenyl 4-diphosphate + H2O + Nicotinamide adenine dinucleotide in the cytosol. 2C-methyl-D-erythritol 2,4 cyclodiphosphate dehydratase, encoded by WP_013405843.1 or WP_013406567.1.
- H+ + 1-hydroxy-2-methyl-2-(E)-butenyl 4-diphosphate + Nicotinamide adenine dinucleotide - reduced => Dimethylallyl diphosphate + H2O + Nicotinamide adenine dinucleotide in the cytosol. 1-hydroxy-2-methyl-2-(E)-butenyl 4-diphosphate reductase (dmpp) (EC 1.17.1.2), encoded by WP_013406046.1.
- Dimethylallyl diphosphate + Isopentenyl diphosphate => Geranyl diphosphate + Diphosphate in the cytosol. Dimethylallyltranstransferase (EC 2.5.1.1), encoded by WP_013405899.1.
- Geranyl diphosphate + Isopentenyl diphosphate => Farnesyl diphosphate + Diphosphate in the cytosol. Geranyltranstransferase (EC 2.5.1.10), encoded by WP_013405899.1.
- Farnesyl diphosphate + 5 Isopentenyl diphosphate => All-trans-Octaprenyl diphosphate + 5 Diphosphate in the cytosol. Octaprenyl pyrophosphate synthase (EC 2.5.1.90), no gene assigned.
- 1,4-Dihydroxy-2-naphthoate + All-trans-Octaprenyl diphosphate => 2-Demethylmenaquinone 8 + CO2 + H+ + Diphosphate in the cytosol. 1,4-dihydroxy-2-naphthoate octaprenyltransferase, encoded by WP_013406065.1.
- Farnesyl diphosphate + 8 Isopentenyl diphosphate => 8 Diphosphate + Undecaprenyl diphosphate in the cytosol. Undecaprenyl diphosphate synthase (EC 2.5.1, 2.5.1.31, 2.5.1.), encoded by WP_013405847.1.
- H+ + 1-hydroxy-2-methyl-2-(E)-butenyl 4-diphosphate + Nicotinamide adenine dinucleotide - reduced => H2O + Isopentenyl diphosphate + Nicotinamide adenine dinucleotide in the cytosol. 1-hydroxy-2-methyl-2-(E)-butenyl 4-diphosphate reductase (ipdp) (EC 1.17.1.2), encoded by WP_013406046.1.
- 1-deoxy-D-xylulose 5-phosphate + Nicotinamide adenine dinucleotide + O-Phospho-4-hydroxy-L-threonine => CO2 + H+ + 2 H2O + Nicotinamide adenine dinucleotide - reduced + Pyridoxine 5'-phosphate + Phosphate in the cytosol. Pyridoxine 5'-phosphate synthase, encoded by WP_041595921.1.
- O2 + Pyridoxine 5'-phosphate => Hydrogen peroxide + Pyridoxal 5'-phosphate in the cytosol. Pyridoxine 5'-phosphate oxidase (EC 1.4.3.5), encoded by WP_013406366.1.
- L-Alanine + Pyridoxal 5'-phosphate => Pyridoxamine 5'-phosphate + Pyruvate in the cytosol. Alanine transaminase, no gene assigned.
- H2O + Pyridoxamine 5'-phosphate => Phosphate + Pyridoxamine in the cytosol. Hypothetical enyme (EC 3.1.3.74), encoded by WP_013405227.1.
- ATP + Pyridoxamine => ADP + H+ + Pyridoxamine 5'-phosphate in the cytosol. Pyridoxamine kinase (EC 2.7.1.35), no gene assigned.
- H2O + O2 + Pyridoxamine 5'-phosphate => Hydrogen peroxide + Ammonium + Pyridoxal 5'-phosphate in the cytosol. Pyridoxamine 5'-phosphate oxidase (EC 1.4.3.5), encoded by WP_013406366.1.
- H2O + Pyridoxal 5'-phosphate => Phosphate + Pyridoxal in the cytosol. Pyridoxal 5-phosphate phosphatase (EC 3.1.3.74), encoded by WP_013405227.1 or WP_013405370.1 or WP_083789311.1.
- ATP + Pyridoxal => ADP + H+ + Pyridoxal 5'-phosphate in the cytosol. Pyridoxal kinase (EC 2.7.1.35), no gene assigned.
- H2O + Pyridoxine 5'-phosphate => Phosphate + Pyridoxine in the cytosol. Pyridoxine 5-phosphate phosphatase (EC 3.1.3.74), encoded by WP_013405227.1 or WP_013405370.1.
- ATP + L-Cysteine + 1-deoxy-D-xylulose 5-phosphate + L-Tyrosine => 4-Methyl-5-(2-phosphoethyl)-thiazole + L-Alanine + AMP + CO2 + H+ + H2O + Diphosphate + 4-Hydroxy-benzyl alcohol in the cytosol. Thiazole phosphate synthesis, encoded by WP_013405249.1 or (WP_013405271.1 and WP_013406507.1).
- 2-Methyl-4-amino-5-hydroxymethylpyrimidine diphosphate + 4-Methyl-5-(2-phosphoethyl)-thiazole + H+ => Diphosphate + Thiamin monophosphate in the cytosol. Thiamine-phosphate diphosphorylase (EC 2.5.1.3), encoded by WP_013405257.1 or WP_013405258.1.
- ATP + Thiamin monophosphate => ADP + Thiamine diphosphate in the cytosol. Thiamine-phosphate kinase (EC 2.7.4.16), no gene assigned.
- 2 H2O + Thiamine diphosphate => H+ + 2 Phosphate + Thiamin in the cytosol. Acidphosphatase (EC 3.1.3.2), no gene assigned.
- L-Glutamate + 2-Oxo-3-hydroxy-4-phosphobutanoate <=> 2-Oxoglutarate + O-Phospho-4-hydroxy-L-threonine in the cytosol. O-Phospho-4-hydroxy-L-threonine:2-oxoglutarate aminotransferase (EC 2.6.1.52), encoded by WP_013406474.1.
- H2O + O-Phospho-4-hydroxy-L-threonine => 4-Hydroxy-L-threonine + Phosphate in the cytosol. 4-Hydroxy-L-threonine synthase (EC 4.2.3.1), encoded by WP_013405677.1.
- 4-Hydroxy-L-threonine + ATP => ADP + H+ + O-Phospho-4-hydroxy-L-threonine in the cytosol. 4-Hydroxy-L-threonine kinase (EC 2.7.1), no gene assigned.
- 2-Demethylmenaquinol 8 + S-Adenosyl-L-methionine => S-Adenosyl-L-homocysteine + H+ + Menaquinol 8 in the cytosol. S-adenosylmethione:2-demthylmenaquinole methyltransferase (menaquinone 8) (EC 2.1.1.163), encoded by WP_013405260.1 or WP_013405458.1 or WP_013406798.1.
- L-Aspartate + O2 => H+ + Hydrogen peroxide + Iminoaspartate in the cytosol. L-aspartate oxidase (EC 1.4.3.16), no gene assigned.
- Dihydroxyacetone phosphate + Iminoaspartate => 2 H2O + Phosphate + Quinolinate in the cytosol. Quinolinate synthase (EC 2.5.1.72), encoded by WP_013404941.1.
- 2 H+ + 5-Phospho-alpha-D-ribose 1-diphosphate + Quinolinate => CO2 + Nicotinate D-ribonucleotide + Diphosphate in the cytosol. Nicotinate-nucleotide diphosphorylase (carboxylating) (EC 2.4.2.19), encoded by WP_013404943.1.
- Dethiobiotin + 2 Sulfur <=> Biotin + Hydrogen sulfide in the cytosol. Biotin synthase (EC 2.8.1.6), encoded by WP_013405250.1.
- D-Ribulose 5-phosphate => 3,4-dihydroxy-2-butanone 4-phosphate + Formate + H+ in the cytosol. 3,4-Dihydroxy-2-butanone-4-phosphate synthase (EC 4.1.99.12), encoded by WP_013405667.1.
- 4-(1-D-Ribitylamino)-5-aminouracil + 3,4-dihydroxy-2-butanone 4-phosphate => 6,7-Dimethyl-8-(1-D-ribityl)lumazine + 2 H2O + Phosphate in the cytosol. Riboflavin synthase (EC 2.5.1.78), encoded by WP_013405668.1.
- 2 6,7-Dimethyl-8-(1-D-ribityl)lumazine => 4-(1-D-Ribitylamino)-5-aminouracil + Riboflavin in the cytosol. Riboflavin synthase (EC 2.5.1.9), no gene assigned.
- ATP + Riboflavin => ADP + FMN + H+ in the cytosol. Riboflavin kinase (EC 2.7.1.26), encoded by WP_013405833.1.
- ATP + FMN + H+ => Flavin adenine dinucleotide oxidized + Diphosphate in the cytosol. FMN adenylyltransferase (EC 2.7.7.2), encoded by WP_013405833.1.
- FMN + H+ + Nicotinamide adenine dinucleotide - reduced => Reduced FMN + Nicotinamide adenine dinucleotide in the cytosol. FMN reductase (EC 1.5.1.42), encoded by WP_013404749.1.
- D-Erythrose 4-phosphate + H2O + Nicotinamide adenine dinucleotide <=> 4-Phospho-D-erythronate + 2 H+ + Nicotinamide adenine dinucleotide - reduced in the cytosol. Erythrose 4-phosphate dehydrogenase (EC 1.2.1.72), encoded by WP_013405380.1.
- 4-Phospho-D-erythronate + Nicotinamide adenine dinucleotide <=> H+ + Nicotinamide adenine dinucleotide - reduced + 2-Oxo-3-hydroxy-4-phosphobutanoate in the cytosol. Erythronate 4-phosphate (4per) dehydrogenase (EC 1.1.1.290), no gene assigned.
- ATP + GDP => AMP + H+ + Guanosine 3',5'-bis(diphosphate) in the cytosol. GDP diphosphokinase (EC 2.7.6.5), encoded by WP_013406142.1.
- H2O + Guanosine 3',5'-bis(diphosphate) => GDP + Diphosphate in the cytosol. Guanosine-3',5'-bis(diphosphate) 3'-diphosphatase (EC 3.1.7.2), encoded by WP_013406476.1.
- Oxidized glutathione + H+ + Nicotinamide adenine dinucleotide phosphate - reduced <=> 2 Reduced glutathione + Nicotinamide adenine dinucleotide phosphate in the cytosol. Glutathione oxidoreductase (EC 1.8.1.7), no gene assigned.
- GTP + H2O => 2-Amino-4-hydroxy-6-(erythro-1,2,3-trihydroxypropyl)dihydropteridine triphosphate + Formate + H+ in the cytosol. GTP cyclohydrolase I (EC 3.5.4.16), encoded by WP_013405486.1.
- 2-Amino-4-hydroxy-6-(erythro-1,2,3-trihydroxypropyl)dihydropteridine triphosphate + H2O => Dihydroneopterin monophosphate + H+ + Diphosphate in the cytosol. Dihydroneopterin triphosphate pyrophosphatase (EC 3.6.1.67), encoded by WP_013405728.1.
- Dihydroneopterin monophosphate + H2O => Dihydroneopterin + Phosphate in the cytosol. Dihydroneopterin monophosphate dephosphorylase (EC 3.6.1.-), encoded by WP_013405728.1 or WP_013406462.1.
- Dihydroneopterin <=> 6-hydroxymethyl dihydropterin + Glycolaldehyde in the cytosol. Dihydroneopterin aldolase reversible (EC 4.1.2.25), encoded by WP_013405218.1.
- 6-hydroxymethyl dihydropterin + ATP => 6-hydroxymethyl-dihydropterin pyrophosphate + AMP + H+ in the cytosol. 6-hydroxymethyl-dihydropterin pyrophosphokinase (EC 2.7.6.3), encoded by WP_013405493.1.
- GTP + 3 H2O => 2,5-Diamino-6-(ribosylamino)-4-(3H)-pyrimidinone 5'-phosphate + Formate + 2 H+ + Diphosphate in the cytosol. GTP cyclohydrolase II (25drapp) (EC 3.5.4.25), encoded by WP_013405667.1.
- 2,5-Diamino-6-(ribosylamino)-4-(3H)-pyrimidinone 5'-phosphate + H+ + H2O => 5-Amino-6-(5'-phosphoribosylamino)uracil + Ammonium in the cytosol. Diaminohydroxyphosphoribosylaminopryrimidine deaminase (25drapp) (EC 3.5.4.26), encoded by WP_013405665.1.
- 5-Amino-6-(5'-phosphoribosylamino)uracil + H+ + Nicotinamide adenine dinucleotide phosphate - reduced => 5-Amino-6-(5'-phosphoribitylamino)uracil + Nicotinamide adenine dinucleotide phosphate in the cytosol. 5-amino-6-(5-phosphoribosylamino)uracil reductase (EC 1.1.1.193), encoded by WP_013405665.1.
- 5-Amino-6-(5'-phosphoribitylamino)uracil + H2O => 4-(1-D-Ribitylamino)-5-aminouracil + Phosphate in the cytosol. Pyrimidine phosphatase (EC 3.1.3.-), no gene assigned.
- ATP + GTP => AMP + Guanosine 3'-diphosphate 5'-triphosphate + H+ in the cytosol. GTP diphosphokinase (EC 2.7.6.5), encoded by WP_013406142.1.
- Guanosine 3'-diphosphate 5'-triphosphate + H2O => GTP + Diphosphate in the cytosol. Guanosine 3'-diphosphate 5'-triphosphate 3'-diphosphatase (EC 3.1.7.2), encoded by WP_013406476.1.
- 4-Methyl-5-(2-hydroxyethyl)-thiazole + ATP => 4-Methyl-5-(2-phosphoethyl)-thiazole + ADP + H+ in the cytosol. Hydroxyethylthiazole kinase (EC 2.7.1.50), encoded by WP_013405259.1.
- 4-Amino-5-hydroxymethyl-2-methylpyrimidine + ATP => 4-Amino-2-methyl-5-phosphomethylpyrimidine + ADP + H+ in the cytosol. Hydroxymethylpyrimidine kinase (ATP) (EC 2.7.1.49), encoded by WP_013405257.1.
- 4-Amino-2-methyl-5-phosphomethylpyrimidine + ATP => 2-Methyl-4-amino-5-hydroxymethylpyrimidine diphosphate + ADP in the cytosol. Phosphomethylpyrimidine kinase (EC 2.7.4.7), encoded by WP_013405257.1.
- ATP + Lipoate => Lipoyl-AMP + Diphosphate in the cytosol. Lipoate-ATP adenylate transferase (EC 2.7.7.63), encoded by WP_013406760.1.
- Lipoyl-AMP => AMP + Lipoate (protein bound) in the cytosol. Lipoyl-adenylate protein ligase, encoded by WP_013406760.1.
- H+ + Octanoyl-ACP (n-C8:0ACP) => Acyl carrier protein + Octanoate (protein bound) in the cytosol. Lipoyl(octanoyl) transferase, encoded by WP_013406575.1.
- [4Fe-4S] iron-sulfur cluster + 2 S-Adenosyl-L-methionine + H+ + Nicotinamide adenine dinucleotide + Octanoate (protein bound) => [2Fe-2S] iron-sulfur cluster + 2 5'-Deoxyadenosine + 2 Fe2+ + Lipoate (protein bound) + 2 L-Methionine + Nicotinamide adenine dinucleotide - reduced in the cytosol. Lipoate synthase, encoded by WP_013406574.1.
- [2Fe-2S] iron-sulfur cluster + S-Adenosyl-L-methionine + Dethiobiotin => [2Fe-1S] desulfurated iron-sulfur cluster + Biotin + 5'-Deoxyadenosine + H+ + L-Methionine in the cytosol. Biotin synthase, no gene assigned.
- [2Fe-1S] desulfurated iron-sulfur cluster + IscS with bound sulfur + IscU scaffold protein => 4 H+ + IscS sulfur acceptor protein + IscU with bound [2Fe-2S] cluster in the cytosol. ISC [2Fe-2S] regeneration, encoded by (WP_013406132.1 and WP_013406546.1) or (WP_013406506.1 and WP_013406546.1).
- L-Cysteine + IscS sulfur acceptor protein => L-Alanine + IscS with bound sulfur in the cytosol. ISC Cysteine desulfuration, encoded by WP_013406132.1 or WP_013406506.1.
- Flavin adenine dinucleotide reduced + 2 Fe2+ + 2 IscS with bound sulfur + IscU with bound [2Fe-2S] cluster => Flavin adenine dinucleotide oxidized + 6 H+ + 2 IscS sulfur acceptor protein + IscU with two bound [2Fe-2S] clusters in the cytosol. ISC [2Fe-2S] Synthesis II, encoded by (WP_013406132.1 and WP_013406546.1) or (WP_013406506.1 and WP_013406546.1).
- Flavin adenine dinucleotide reduced + 2 H+ + IscU with two bound [2Fe-2S] clusters => Flavin adenine dinucleotide oxidized + IscU with bound [4Fe-4S] cluster in the cytosol. ISC [4Fe-4S] Reduction, encoded by WP_013406546.1 or (WP_013406132.1 and WP_013406546.1) or (WP_013406506.1 and WP_013406546.1).
- 4 H+ + IscU with bound [4Fe-4S] cluster => [4Fe-4S] iron-sulfur cluster + IscU scaffold protein in the cytosol. ISC [4Fe-4S] Transfer, encoded by (WP_013406132.1 and WP_013406546.1) or (WP_013406506.1 and WP_013406546.1).
- 4 H+ + IscU with bound [2Fe-2S] cluster => [2Fe-2S] iron-sulfur cluster + IscU scaffold protein in the cytosol. ISC [2Fe-2S] Transfer, encoded by (WP_013406132.1 and WP_013406546.1) or (WP_013406506.1 and WP_013406546.1).
- 5'-Deoxyadenosine + H2O => 5'-deoxyribose + Adenine in the cytosol. 5'-deoxyadenosine nuclosidase, no gene assigned.
- 3-Methyl-2-oxobutanoate + H2O + 5,10-Methylenetetrahydrofolate => 2-Dehydropantoate + 5,6,7,8-Tetrahydrofolate in the cytosol. 3-methyl-2-oxobutanoate hydroxymethyltransferase (EC 2.1.2.11), no gene assigned.
- 2-Dehydropantoate + H+ + Nicotinamide adenine dinucleotide phosphate - reduced => Nicotinamide adenine dinucleotide phosphate + (R)-Pantoate in the cytosol. 2-dehydropantoate 2-reductase (EC 1.1.1.169), encoded by WP_013405932.1.
- Beta-Alanine + ATP + (R)-Pantoate => AMP + H+ + (R)-Pantothenate + Diphosphate in the cytosol. Pantothenate synthase (EC 6.3.2.1), no gene assigned.
- ATP + (R)-Pantothenate => D-4'-Phosphopantothenate + ADP + H+ in the cytosol. Pantothenate kinase (EC 2.7.1.33), encoded by WP_013406193.1 or WP_013406444.1.
- D-4'-Phosphopantothenate + CTP + L-Cysteine => N-((R)-4-Phosphopantothenoyl)-L-cysteine + CMP + H+ + Diphosphate in the cytosol. Phosphopantothenate-cysteine ligase (EC 6.3.2.5), encoded by WP_013406086.1.
- N-((R)-4-Phosphopantothenoyl)-L-cysteine + H+ => CO2 + Pantetheine 4'-phosphate in the cytosol. Phosphopantothenoylcysteine decarboxylase (EC 4.1.1.36), encoded by WP_013406086.1.
- ATP + H+ + Pantetheine 4'-phosphate => Dephospho-CoA + Diphosphate in the cytosol. Pantetheine-phosphate adenylyltransferase (EC 2.7.7.3), encoded by WP_013406066.1.
- ATP + Dephospho-CoA => ADP + Coenzyme A + H+ in the cytosol. Dephospho-CoA kinase (EC 2.7.1.24), encoded by WP_013406245.1.
- H2O + Nicotinamide adenine dinucleotide => AMP + 2 H+ + NMN in the cytosol. NAD diphosphatase (EC 3.6.1.9), encoded by WP_013406324.1.
- ATP + H+ + NMN => Nicotinamide adenine dinucleotide + Diphosphate in the cytosol. Nicotinamide-nucleotide adenylyltransferase (EC 2.7.7.18), encoded by WP_013406207.1.
- ATP + Nicotinamide adenine dinucleotide => ADP + H+ + Nicotinamide adenine dinucleotide phosphate in the cytosol. NAD kinase (EC 2.7.1.23), encoded by WP_013405895.1.
- ATP + Deamino-NAD+ + Ammonium => AMP + H+ + Nicotinamide adenine dinucleotide + Diphosphate in the cytosol. NAD synthase (nh3) (EC 6.3.1.5), encoded by WP_013406624.1.
- H2O + Nicotinamide => Nicotinate + Ammonium in the cytosol. Nicotinamidase (EC 3.5.1.19), encoded by WP_013405810.1.
- ATP + H2O + Nicotinate + 5-Phospho-alpha-D-ribose 1-diphosphate => ADP + Nicotinate D-ribonucleotide + Phosphate + Diphosphate in the cytosol. Nicotinic acid mononucleotide pyrophosphorylase (EC 6.3.4.21), no gene assigned.
- O-Succinylbenzoyl-CoA => Coenzyme A + 1,4-Dihydroxy-2-naphthoate in the cytosol. Naphthoate synthase (EC 4.1.3.36), no gene assigned.
- ATP + H+ + Octanoate (n-C8:0) => AMP + Octanoate (protein bound) + Diphosphate in the cytosol. Octanoate non-lipoylated apo domain ligase, encoded by WP_013406760.1.

Subsystem: Cofactor and Prosthetic Group Biosynthesis